Organism: Acinetobacter venetianus RAG-1 = CIP 110063. Proteins placed by automatic annotation (unreviewed entries).

Sub-pathway: L-histidine from 5-phospho-alpha-D-ribose 1-diphosphate
Step 1 of 9: ATP phosphoribosyltransferase (EC 2.4.2.17). Genes: hisG (F959_02957, N8ZXB9)
  1-(5-phospho-beta-D-ribosyl)-ATP + diphosphate = 5-phospho-alpha-D-ribose 1-diphosphate + ATP [RHEA:18473]
Step 3 of 9: phosphoribosyl-AMP cyclohydrolase (EC 3.5.4.19); phosphoribosyl-ATP diphosphatase (EC 3.6.1.31). Genes: hisI (F959_02342, N8YJB8), hisI (F959_00164, N9A4Q6)
  1-(5-phospho-beta-D-ribosyl)-5'-AMP + H2O = 1-(5-phospho-beta-D-ribosyl)-5-[(5-phospho-beta-D-ribosylamino)methylideneamino]imidazole-4-carboxamide [RHEA:20049]
  1-(5-phospho-beta-D-ribosyl)-ATP + H2O = 1-(5-phospho-beta-D-ribosyl)-5'-AMP + diphosphate + H(+) [RHEA:22828]
Step 4 of 9: 1-(5-phosphoribosyl)-5-[(5-phosphoribosylamino)methylideneamino]imidazole-4-carboxamide isomerase (EC 5.3.1.16). Genes: hisA (F959_00910, N9A288)
  1-(5-phospho-beta-D-ribosyl)-5-[(5-phospho-beta-D-ribosylamino)methylideneamino]imidazole-4-carboxamide = 5-[(5-phospho-1-deoxy-D-ribulos-1-ylimino)methylamino]-1-(5-phospho-beta-D-ribosyl)imidazole-4-carboxamide [RHEA:15469]
Step 5 of 9: imidazole glycerol-phosphate synthase (EC 4.3.2.10). Genes: hisF (F959_00918, N8YNA6)
  5-[(5-phospho-1-deoxy-D-ribulos-1-ylimino)methylamino]-1-(5-phospho-beta-D-ribosyl)imidazole-4-carboxamide + L-glutamine = D-erythro-1-(imidazol-4-yl)glycerol 3-phosphate + 5-amino-1-(5-phospho-beta-D-ribosyl)imidazole-4-carboxamide + L-glutamate + H(+) [RHEA:24793]
Step 5 of 9: imidazole glycerol-phosphate synthase (EC 4.3.2.10); glutaminase (EC 3.5.1.2). Genes: hisH (F959_00907, N9A338)
  5-[(5-phospho-1-deoxy-D-ribulos-1-ylimino)methylamino]-1-(5-phospho-beta-D-ribosyl)imidazole-4-carboxamide + L-glutamine = D-erythro-1-(imidazol-4-yl)glycerol 3-phosphate + 5-amino-1-(5-phospho-beta-D-ribosyl)imidazole-4-carboxamide + L-glutamate + H(+) [RHEA:24793]
  L-glutamine + H2O = L-glutamate + NH4(+) [RHEA:15889]
Step 6 of 9: imidazoleglycerol-phosphate dehydratase (EC 4.2.1.19). Genes: hisB (F959_00906, N8ZWJ2)
  D-erythro-1-(imidazol-4-yl)glycerol 3-phosphate = 3-(imidazol-4-yl)-2-oxopropyl phosphate + H2O [RHEA:11040]
Step 7 of 9: histidinol-phosphate transaminase (EC 2.6.1.9). Genes: hisC (F959_02953, N8ZRN0)
  L-histidinol phosphate + 2-oxoglutarate = 3-(imidazol-4-yl)-2-oxopropyl phosphate + L-glutamate [RHEA:23744]
Step 9 of 9: histidinol dehydrogenase (EC 1.1.1.23). Genes: hisD (F959_02954, N8ZY25)
  L-histidinol + 2 NAD(+) + H2O = L-histidine + 2 NADH + 3 H(+) [RHEA:20641]

Not placed at a step:
Other members. Genes: hisZ (F959_01417, N8YMI2)

Pathway: L-histidine biosynthesis (amino-acid biosynthesis) in Acinetobacter venetianus RAG-1 = CIP 110063.
